Ubiquinone biosynthesis in Polymorphobacter megasporae PAMC 29362

Genome GCF_018982885.2 (Alphaproteobacteria); 6 of 9 orthologous groups present.

- UbiA, 4-hydroxybenzoate polyprenyltransferase (COG0382; EC 2.5.1.39): KTC28_RS09090 (WP_216708607.1, 309 aa), KTC28_RS16895 (WP_216709311.1, 302 aa)
- UbiH, 2-polyprenyl-6-methoxyphenol hydroxylase (COG0654; EC 1.14.13.240): KTC28_RS02565 (WP_216711428.1, 317 aa), KTC28_RS03345 (WP_216709814.1, 495 aa), KTC28_RS03675 (WP_216709776.1, 412 aa), KTC28_RS03840 (WP_216710234.1, 386 aa), KTC28_RS12080 (WP_216707423.1, 371 aa), KTC28_RS12210 (WP_216707448.1, 393 aa), KTC28_RS18580 (WP_216710651.1, 372 aa), KTC28_RS18680 (WP_216710631.1, 416 aa), KTC28_RS18750 (WP_216710617.1, 375 aa)
- AarF, Probable protein kinase of UbiI (COG0661): KTC28_RS00440 (WP_216708975.1, 456 aa), KTC28_RS08520 (WP_216708503.1, 521 aa)
- UbiG, 2-polyprenyl-6-hydroxyphenol methylase (COG2227; EC 2.1.1.222): KTC28_RS07565 (WP_216708338.1, 249 aa), KTC28_RS16935 (WP_216709305.1, 239 aa)
- COQ7, Demethoxyubiquinone hydroxylase (COG2941; EC 1.14.99.60): KTC28_RS06980 (WP_216708837.1, 165 aa)
- COQ4, Ubiquinone biosynthesis protein COQ4 (COG5031; EC 4.1.1.130): KTC28_RS07165 (WP_255602346.1, 252 aa)
Not found in this genome: UbiC (COG3161), UbiD (COG0043), UbiX (COG0163)
